Alternate Carbon Metabolism in Desulfitobacterium metallireducens DSM 15288 853 15A
Subsystem of EMBL GEMs Desulfitobacterium metallireducens DSM 15288 853 15A, a genome-scale metabolic model of Desulfitobacterium metallireducens DSM 15288 853 15A. It holds 59 reactions and 52 genes.
The model file names no subsystems; reactions are grouped by the subsystem or pathway that their identifiers have in BiGG, VMH, KEGG or MetaCyc, so a group may be only a fragment of its pathway.

1. 5-dehydro-D-gluconate reductase (5DGLCNR), EC 1.1.1.69
   5-Dehydro-D-gluconate + H+ + NADPH <-> D-Gluconate + NADP+  (cytosol)
   Genes: WP_006715238.1

2. N-Acetylneuraminate lyase (ACNML), EC 4.1.3.3
   N-Acetylneuraminate -> N-Acetyl-D-mannosamine + Pyruvate  (cytosol)

3. N-acetyl-D-mannosamine kinase (AMANK), EC 2.7.1.60
   N-Acetyl-D-mannosamine + ATP -> N-Acetyl-D-mannosamine 6-phosphate + ADP + H+  (cytosol)

4. N-acetylmannosamine 6-phosphate epimerase (AMANAPEr), EC 5.1.3.9
   N-Acetyl-D-mannosamine 6-phosphate <-> N-Acetyl-D-glucosamine 6-phosphate  (cytosol)

5. N-acetylglucosamine-6-phosphate deacetylase (AGDC), EC 3.5.1.25
   N-Acetyl-D-glucosamine 6-phosphate + H2O -> Acetate + D-Glucosamine 6-phosphate  (cytosol)
   Genes: WP_006715139.1

6. Methylisocitrate lyase (MCITL2), EC 4.1.3.30
   Methylisocitrate <-> Pyruvate + Succinate  (cytosol)

7. 3-oxoacid CoA-transferase (Succinyl-CoA: 3-methylbutanoate) (OCOAT2r)
   Succinyl-CoA + 3-Methylbutanoic acid <-> Succinate + Isovaleryl-CoA  (cytosol)
   Genes: WP_006715103.1 or WP_006715738.1 or WP_006718473.1

8. 4-methyl-2-oxopentaoate dehydrogenase (ferredoxin) (VOR1b)
   4-Methyl-2-oxopentanoate + CoA + Ferredoxin (oxidized form 4:2) <-> CO2 + H+ + Isovaleryl-CoA + Ferredoxin (reduced form 4:2)  (cytosol)
   Genes: WP_006716110.1 and WP_006716111.1 and WP_006716112.1 and WP_006716113.1

9. Butyraldehyde:ferredoxin oxidoreductase (BUTAFDOR)
   Butanal + H2O + Ferredoxin (oxidized form 4:2) <-> Butyrate (n-C4:0) + 3 H+ + Ferredoxin (reduced form 4:2)  (cytosol)
   Genes: WP_006719007.1

10. Pyruvate synthase (POR3b)
   2-Oxobutanoate + CoA + Ferredoxin (oxidized form 4:2) <-> CO2 + H+ + Propanoyl-CoA + Ferredoxin (reduced form 4:2)  (cytosol)
   Genes: WP_006716110.1 and WP_006716111.1 and WP_006716112.1 and WP_006716113.1

11. 3-methyl-2-oxobutanoate dehydrogenase (ferredoxin) (VOR2b)
   3-Methyl-2-oxobutanoate + CoA + Ferredoxin (oxidized form 4:2) <-> CO2 + H+ + Isobutyryl-CoA + Ferredoxin (reduced form 4:2)  (cytosol)
   Genes: WP_006716110.1 and WP_006716111.1 and WP_006716112.1 and WP_006716113.1

12. 3-methyl-2-oxopentanoate dehydrogenase (ferredoxin) (VOR3b)
   (S)-3-Methyl-2-oxopentanoate + CoA + Ferredoxin (oxidized form 4:2) <-> CO2 + H+ + 2-Methylbutanoyl-CoA + Ferredoxin (reduced form 4:2)  (cytosol)
   Genes: WP_006716110.1 and WP_006716111.1 and WP_006716112.1 and WP_006716113.1

13. 2-methylcitrate synthase (MCITS), EC 2.3.3.5
   H2O + Oxaloacetate + Propanoyl-CoA -> 2-Methylcitrate + CoA + H+  (cytosol)
   Genes: WP_025248724.1

14. 2-methylcitrate dehydratase (MCITD), EC 4.2.1.79
   2-Methylcitrate -> Cis-2-Methylaconitate + H2O  (cytosol)

15. 2-methylisocitrate dehydratase (MICITDr), EC 4.2.1.99
   Cis-2-Methylaconitate + H2O <-> Methylisocitrate  (cytosol)
   Genes: WP_006717457.1

16. Phosphate acetyltransferase (PTA2), EC 2.3.1.8
   Phosphate + Propanoyl-CoA -> CoA + Propanoyl phosphate  (cytosol)
   Genes: WP_006716614.1

17. Propionate kinase (PPAKr), EC 2.7.2.15
   ADP + Propanoyl phosphate <-> ATP + Propionate (n-C3:0)  (cytosol)
   Genes: WP_006716541.1

18. Acetate-CoA ligase (ADP-forming) (ACCOAL), EC 6.2.1.13
   ATP + CoA + Propionate (n-C3:0) -> ADP + Phosphate + Propanoyl-CoA  (cytosol)

19. Alcohol dehydrogenase (glycerol) (ALCD19), EC 1.1.1.72
   D-Glyceraldehyde + H+ + NADH <-> Glycerol + NAD+  (cytosol)
   Genes: WP_006716282.1

20. Glycerol dehydrogenase (GLYCDx), EC 1.1.1.6
   Glycerol + NAD+ -> Dihydroxyacetone + H+ + NADH  (cytosol)
   Genes: WP_084553172.1

21. Glycerol kinase (GLYK), EC 2.7.1.30
   ATP + Glycerol -> ADP + Glycerol 3-phosphate + H+  (cytosol)
   Genes: WP_041483956.1

22. Glycerol-3-phosphate dehydrogenase (NADP) (G3PD2), EC 1.1.1.94
   Glycerol 3-phosphate + NADP+ <-> Dihydroxyacetone phosphate + H+ + NADPH  (cytosol)
   Genes: WP_006716198.1

23. Tagatose-bisphosphate aldolase (TGBPA), EC 4.1.2.40
   D-Tagatose 1,6-biphosphate <-> Dihydroxyacetone phosphate + Glyceraldehyde 3-phosphate  (cytosol)

24. Alcohol dehydrogenase (butanol) (ALCD4), EC 1.1.1, 1.1.1.-
   NAD+ + Butanol <-> Butanal + H+ + NADH  (cytosol)
   Genes: WP_006716282.1

25. L-fucose isomerase (ARABDI), EC 5.3.1.3
   D Arabinose <-> D-Ribulose  (cytosol)
   Genes: WP_006715363.1

26. 3,5-cyclic-nucleotide phosphodiesterase (CDGUNPD)
   H2O + Cyclic diguanosine monophosphate -> H+ + 5-Phosphoguanylyl(3->5)guanosine  (cytosol)
   Genes: WP_006714959.1 or WP_006715731.1 or WP_006715733.1 or WP_006715999.1 or WP_006716435.1 or WP_006716670.1 or WP_006717145.1 or WP_006717185.1 or WP_006718583.1 or WP_084553196.1

27. Beta-fructofuranosidase (FFSD), EC 3.2.1.26
   H2O + Sucrose 6-phosphate -> D-Fructose + D-Glucose 6-phosphate  (cytosol)
   Genes: WP_006718622.1

28. Xylose isomerase (XYLI2), EC 5.3.1.5
   D-Glucose <-> D-Fructose  (cytosol)

29. Phosphoglucomutase (PGMT), EC 5.4.2.5
   D-Glucose 1-phosphate <-> D-Glucose 6-phosphate  (cytosol)
   Genes: WP_006716514.1 or WP_006716914.1

30. Galactitol-1-phosphate dehydrogenase (GLTPD), EC 1.1.1.251, 1.1.1.
   Galactitol 1-phosphate + NAD+ <-> H+ + NADH + D-Tagatose 6-phosphate  (cytosol)

31. Phosphofructokinase (PFK_2), EC 2.7.1.56
   ATP + D-Tagatose 6-phosphate -> ADP + H+ + D-Tagatose 1,6-biphosphate  (cytosol)
   Genes: WP_025248693.1

32. 3-hydroxyadipyl-CoA dehydrogenase (NAD+) (HADPCOADH3), EC 1.1.1.35
   (3S)-3-Hydroxyadipyl-CoA + NAD+ <-> H+ + NADH + 3-Oxoadipyl-CoA  (cytosol)

33. Hydroxypyruvate reductase (NADH) (HPYRRx), EC 1.1.1.81
   H+ + Hydroxypyruvate + NADH -> (R)-Glycerate + NAD+  (cytosol)
   Genes: WP_006714939.1 or WP_006717926.1

34. Hydroxypyruvate reductase (NADPH) (HPYRRy), EC 1.1.1.81
   H+ + Hydroxypyruvate + NADPH -> (R)-Glycerate + NADP+  (cytosol)
   Genes: WP_006714939.1

35. Ketoinositol reductase (INOSR)
   Myo-Inositol + NADP+ <-> H+ + NADPH + 2-Inosose  (cytosol)

36. Lacaldehyde reductase (S-propane-1,2-diol forming) (LCARS), EC 1.1.1.77
   H+ + L-Lactaldehyde + NADH <-> (S)-Propane-1,2-diol + NAD+  (cytosol)
   Genes: WP_006715018.1 or WP_006718493.1

37. Malate decarboxylating oxidoreductase (decarboxylating) (MALDDH), EC 1.1.1.83
   D-Malate + NAD+ -> CO2 + NADH + Pyruvate  (cytosol)
   Genes: WP_006715063.1

38. 2-Oxobutanoate formate lyase (OBTFL), EC 2.3.1.54
   2-Oxobutanoate + CoA -> Formate + Propanoyl-CoA  (cytosol)
   Genes: WP_006717414.1 and WP_025248621.1

39. Phosphoglycolate phosphatase (PGLYCP), EC 3.1.3.18
   2-Phosphoglycolate + H2O -> Glycolate + Phosphate  (cytosol)
   Genes: WP_006716488.1 or WP_006717966.1

40. Glycolate oxidase (GLYCTO3)
   Glycolate + Menaquinone 8 -> Glyoxylate + Menaquinol 8  (cytosol)
   Genes: WP_006715778.1 and WP_006718452.1

41. Phosphomannomutase (PMANM), EC 5.4.2.8
   D-Mannose 1-phosphate <-> D-Mannose 6-phosphate  (cytosol)
   Genes: WP_006715434.1 or WP_006715956.1

42. Mannose-6-phosphate isomerase (MAN6PI), EC 5.3.1.8
   D-Mannose 6-phosphate <-> D-Fructose 6-phosphate  (cytosol)
   Genes: WP_006715956.1

43. Propanal:ferredoxin oxidoreductase (PPAAFDOR)
   H2O + Propanal + Ferredoxin (oxidized form 4:2) -> 3 H+ + Propionate (n-C3:0) + Ferredoxin (reduced form 4:2)  (cytosol)
   Genes: WP_006719007.1

44. Phosphopentomutase (PPM), EC 5.4.2, 5.4.2.2, 5.4.2.7
   Alpha-D-Ribose 1-phosphate <-> Alpha-D-Ribose 5-phosphate  (cytosol)
   Genes: WP_006716120.1

45. Phosphopentomutase 2 (deoxyribose) (PPM2), EC 5.4.2.7
   2-Deoxy-D-ribose 1-phosphate <-> 2-Deoxy-D-ribose 5-phosphate  (cytosol)
   Genes: WP_006716120.1

46. Deoxyribose-phosphate aldolase (DRPA), EC 4.1.2.4
   2-Deoxy-D-ribose 5-phosphate -> Acetaldehyde + Glyceraldehyde 3-phosphate  (cytosol)
   Genes: WP_006715907.1

47. Acetaldehyde:ferredoxin oxidoreductase (ACAFDOR)
   Acetaldehyde + H2O + Ferredoxin (oxidized form 4:2) -> Acetate + 3 H+ + Ferredoxin (reduced form 4:2)  (cytosol)
   Genes: WP_006719007.1

48. Aldehyde dehydrogenase (acetaldehyde, NAD) (ALDD2x), EC 1.2.1.5
   Acetaldehyde + H2O + NAD+ -> Acetate + 2 H+ + NADH  (cytosol)
   Genes: WP_006718493.1

49. Ribokinase (RBK), EC 2.7.1.15
   ATP + D-Ribose -> ADP + H+ + Alpha-D-Ribose 5-phosphate  (cytosol)

50. Sucrose hydrolyzing enzyme (SUCR), EC 3.2.1.48
   H2O + Sucrose -> D-Fructose + D-Glucose  (cytosol)
   Genes: WP_006718622.1

51. UDPglucose 4-epimerase (UDPG4E), EC 5.1.3.2
   UDPglucose <-> UDPgalactose  (cytosol)
   Genes: WP_006715954.1 or WP_006717167.1 or WP_006718042.1

52. Amylomaltase (maltotriose) (AMALT1), EC 2.4.1.25
   Maltose + Maltotriose -> D-Glucose + Maltotetraose  (cytosol)
   Genes: WP_006717124.1

53. Amylomaltase (maltotetraose) (AMALT2), EC 2.4.1.25
   Maltose + Maltotetraose -> D-Glucose + Maltopentaose  (cytosol)
   Genes: WP_006717124.1

54. Amylomaltase (maltopentaose) (AMALT3), EC 2.4.1.25
   Maltose + Maltopentaose -> D-Glucose + Maltohexaose  (cytosol)
   Genes: WP_006717124.1

55. Amylomaltase (maltohexaose) (AMALT4), EC 2.4.1.25
   Maltose + Maltohexaose -> D-Glucose + Maltoheptaose  (cytosol)
   Genes: WP_006717124.1

56. Maltodextrin phosphorylase (maltoheptaose) (MLTP3), EC 2.4.1.1
   Maltoheptaose + Phosphate <-> D-Glucose 1-phosphate + Maltohexaose  (cytosol)

57. Maltodextrin phosphorylase (maltopentaose) (MLTP1), EC 2.4.1.1
   Maltopentaose + Phosphate <-> D-Glucose 1-phosphate + Maltotetraose  (cytosol)

58. Maltodextrin phosphorylase (maltohexaose) (MLTP2), EC 2.4.1.1
   Maltohexaose + Phosphate <-> D-Glucose 1-phosphate + Maltopentaose  (cytosol)

59. Maltodextrin glucosidase (maltotetraose) (MLTG2)
   H2O + Maltotetraose -> D-Glucose + Maltotriose  (cytosol)

Genes: WP_006715238.1, WP_006719007.1, WP_006715139.1, WP_006716282.1, WP_006718493.1, WP_006717124.1, WP_006715363.1, WP_006714959.1, WP_006715731.1, WP_006715733.1, WP_006715999.1, WP_006716435.1, WP_006716670.1, WP_006717145.1, WP_006717185.1, WP_006718583.1, WP_084553196.1, WP_006715907.1, WP_006718622.1, WP_006716198.1, WP_084553172.1, WP_006715778.1, WP_006718452.1, WP_041483956.1, WP_006714939.1, WP_006717926.1, WP_006715018.1, WP_006715063.1, WP_006715956.1, WP_025248724.1, WP_006717457.1, WP_006717414.1, WP_025248621.1, WP_006715103.1, WP_006715738.1, WP_006718473.1, WP_025248693.1, WP_006716488.1, WP_006717966.1, WP_006716514.1, WP_006716914.1, WP_006715434.1, WP_006716110.1, WP_006716111.1, WP_006716112.1, WP_006716113.1, WP_006716541.1, WP_006716120.1, WP_006716614.1, WP_006715954.1, WP_006717167.1, WP_006718042.1